# RNA processing > pre-RNA splicing > spliceosome-associated non-snRNP MOS4-associated complex (MAC) > associated components

Organism: Zea mays
Source: MapMan bin assignment (MapMan store resource 537)

RNA processing > pre-RNA splicing > spliceosome-associated non-snRNP MOS4-associated complex (MAC) > associated components > component MAC5 (1):
- LOC100285059 (uncharacterized LOC100285059)

RNA processing > pre-RNA splicing > spliceosome-associated non-snRNP MOS4-associated complex (MAC) > associated components > component Bud13 (1):
LOC100280266

RNA processing > pre-RNA splicing > spliceosome-associated non-snRNP MOS4-associated complex (MAC) > associated components > component Prp17 (2):
LOC103636014 LOC100285823

RNA processing > pre-RNA splicing > spliceosome-associated non-snRNP MOS4-associated complex (MAC) > associated components > component CWC15 (3):
LOC100192769 LOC100282711 Zm00001d043917

RNA processing > pre-RNA splicing > spliceosome-associated non-snRNP MOS4-associated complex (MAC) > associated components > component SKIP/MAC6 (2):
LOC100286002, LOC103627768

RNA processing > pre-RNA splicing > spliceosome-associated non-snRNP MOS4-associated complex (MAC) > associated components > component MAC7 (1):
- LOC103635888 (RNA helicase aquarius)

RNA processing > pre-RNA splicing > spliceosome-associated non-snRNP MOS4-associated complex (MAC) > associated components > component ISY1/MAC8 (3):
- LOC100282530 (uncharacterized LOC100282530)
- Zm00001d020905
- Zm00001d042413

RNA processing > pre-RNA splicing > spliceosome-associated non-snRNP MOS4-associated complex (MAC) > associated components > component SYF1/MAC9 (2):
LOC100384244 LOC100217127

RNA processing > pre-RNA splicing > spliceosome-associated non-snRNP MOS4-associated complex (MAC) > associated components > component CRN/MAC10 (2):
LOC103625989, LOC103643760

RNA processing > pre-RNA splicing > spliceosome-associated non-snRNP MOS4-associated complex (MAC) > associated components > component SYF2 (2):
LOC100275696 LOC100272811

RNA processing > pre-RNA splicing > spliceosome-associated non-snRNP MOS4-associated complex (MAC) > associated components > component MOS2 (1):
- LOC100501729 (uncharacterized LOC100501729)

RNA processing > pre-RNA splicing > spliceosome-associated non-snRNP MOS4-associated complex (MAC) > associated components > component Bud31 (9):
- LOC100191203 (uncharacterized LOC100191203)
- LOC100282560 (G10-like protein)
- LOC103636462 (protein BUD31 homolog 1)
- LOC103645471 (uncharacterized LOC103645471)
- LOC109939167 (protein BUD31 homolog 1)
- Zm00001d009547
- Zm00001d019476
- Zm00001d020904
- Zm00001d026006

Identifier: 16.1.3.2
Parent bin: RNA processing > pre-RNA splicing > spliceosome-associated non-snRNP MOS4-associated complex (MAC)
Child terms with annotated genes: RNA processing > pre-RNA splicing > spliceosome-associated non-snRNP MOS4-associated complex (MAC) > associated components > component MAC5 (1); RNA processing > pre-RNA splicing > spliceosome-associated non-snRNP MOS4-associated complex (MAC) > associated components > component Bud13 (1); RNA processing > pre-RNA splicing > spliceosome-associated non-snRNP MOS4-associated complex (MAC) > associated components > component Prp17 (2); RNA processing > pre-RNA splicing > spliceosome-associated non-snRNP MOS4-associated complex (MAC) > associated components > component CWC15 (3); RNA processing > pre-RNA splicing > spliceosome-associated non-snRNP MOS4-associated complex (MAC) > associated components > component SKIP/MAC6 (2); RNA processing > pre-RNA splicing > spliceosome-associated non-snRNP MOS4-associated complex (MAC) > associated components > component MAC7 (1); RNA processing > pre-RNA splicing > spliceosome-associated non-snRNP MOS4-associated complex (MAC) > associated components > component ISY1/MAC8 (3); RNA processing > pre-RNA splicing > spliceosome-associated non-snRNP MOS4-associated complex (MAC) > associated components > component SYF1/MAC9 (2); RNA processing > pre-RNA splicing > spliceosome-associated non-snRNP MOS4-associated complex (MAC) > associated components > component CRN/MAC10 (2); RNA processing > pre-RNA splicing > spliceosome-associated non-snRNP MOS4-associated complex (MAC) > associated components > component SYF2 (2); RNA processing > pre-RNA splicing > spliceosome-associated non-snRNP MOS4-associated complex (MAC) > associated components > component MOS2 (1); RNA processing > pre-RNA splicing > spliceosome-associated non-snRNP MOS4-associated complex (MAC) > associated components > component Bud31 (9)
